One subsystem of Shewanella_hanedai_NWS_MAG_00004_testmultiplegenomes (TheMEMOLab/SalmonMicrobialGenomeAtlas_SMGA), a genome-scale metabolic model of Shewanella hanedai: 3 reactions and 2 genes.
The model file names no subsystems; reactions are grouped by the subsystem or pathway that their identifiers have in BiGG, VMH, KEGG or MetaCyc, so a group may be only a fragment of its pathway.

- ATP + Biotin → Diphosphate + Biotinyl 5 AMP in the cytosol. biotin CoA ligase AMP forming (EC 6.2.1.11, 6.3.4.10, 6.3.4.11), encoded by Shewanella_hanedai_NWS_MAG_00004__testmultiplegenomes.RAST.CDS.740.
- Biotinyl 5 AMP + Apocarboxylase (Lys residue) ⇌ H+ + AMP + Holocarboxylase (biotin covalent bound to Lys residue of apoC) in the cytosol. Biotinyl 5 AMP apo carboxylase ligase AMP forming (EC 6.3.4.10, 6.3.4.11, 6.3.4.15), encoded by Shewanella_hanedai_NWS_MAG_00004__testmultiplegenomes.RAST.CDS.740.
- H2O + O-[S-(6-methoxycarbonylhexanoyl)pantetheine-4'-phosphoryl]-L-serine(1-) residue ⇌ Methanol + 7-Hydroxy-7-oxoheptanoyl-[acyl-carrier protein] in the cytosol. pimelyl acyl carrier protein methyl ester hydrolase (EC 3.1.1.85), encoded by Shewanella_hanedai_NWS_MAG_00004__testmultiplegenomes.RAST.CDS.50.

Genes: Shewanella_hanedai_NWS_MAG_00004__testmultiplegenomes.RAST.CDS.740, Shewanella_hanedai_NWS_MAG_00004__testmultiplegenomes.RAST.CDS.50

Subsystem: Biotin metabolism